Pathway: Cysteine and methionine metabolism - Brevundimonas vancanneytii
KEGG pathway bvy00270
Organism: Brevundimonas vancanneytii (Prokaryotes > Bacteria > Alphaproteobacteria > Brevundimonas)
Genes are placed on KEGG's reference pathway by orthology. The organism may not use every step.
Class: Metabolism > Amino acid metabolism

[Methionine degradation (module M00035, complete in this genome)]
1. L-Methionine => S-Adenosyl-L-methionine. Orthophosphate + Diphosphate + S-Adenosyl-L-methionine <=> ATP + L-Methionine + H2O (R00177, EC 2.5.1.6). Catalysed by S-adenosylmethionine synthetase: metK (NCTC9239_03246).
2. S-Adenosyl-L-methionine => S-Adenosyl-L-homocysteine. S-Adenosyl-L-methionine + DNA cytosine <=> S-Adenosyl-L-homocysteine + 5-Methylcytosine in DNA (R04858, EC 2.1.1.37). Catalysed by DNA (cytosine-5)-methyltransferase 1: hpaIIM (NCTC9239_00280), haeIIIM (NCTC9239_00326).
3. S-Adenosyl-L-homocysteine => L-Homocysteine. S-Adenosyl-L-homocysteine + H2O <=> Adenosine + L-Homocysteine (R00192, EC 3.13.2.1). Catalysed by adenosylhomocysteinase: ahcY (NCTC9239_00180).
4. L-Serine + L-Homocysteine => L-Cystathionine. L-Serine + L-Homocysteine <=> L-Cystathionine + H2O (R01290, EC 4.2.1.22). Catalysed by cystathionine beta-synthase: cbs (NCTC9239_02030).

[Cysteine biosynthesis, serine => cysteine (module M00021, complete in this genome)]
1. L-Serine <=> O-Acetyl-L-serine. L-Serine + Acetyl-CoA <=> O-Acetyl-L-serine + CoA (R00586, EC 2.3.1.30). Catalysed by serine O-acetyltransferase: cysE (NCTC9239_02012).
2. O-Acetyl-L-serine + Hydrogen sulfide => L-Cysteine. O-Acetyl-L-serine + Hydrogen sulfide <=> L-Cysteine + Acetate (R00897, EC 2.5.1.47). Catalysed by cysteine synthase: cysK (NCTC9239_01600), cysK1 (NCTC9239_02445).

[Methionine biosynthesis, aspartate => homoserine => methionine (module M00017, partly present)]
1. L-Aspartate => 4-Phospho-L-aspartate. ATP + L-Aspartate <=> ADP + 4-Phospho-L-aspartate (R00480, EC 2.7.2.4). Catalysed by aspartate kinase: lysC_2 (NCTC9239_02961).
2. 4-Phospho-L-aspartate => L-Aspartate 4-semialdehyde. L-Aspartate 4-semialdehyde + Orthophosphate + NADP+ <=> 4-Phospho-L-aspartate + NADPH + H+ (R02291, EC 1.2.1.11). Catalysed by aspartate-semialdehyde dehydrogenase: asd2 (NCTC9239_03365).
3. L-Aspartate 4-semialdehyde <=> L-Homoserine. L-Homoserine + NAD+ <=> L-Aspartate 4-semialdehyde + NADH + H+ (R01773, EC 1.1.1.3). Catalysed by homoserine dehydrogenase: lysC_1 (NCTC9239_02658). Alternatively: L-Homoserine + NADP+ <=> L-Aspartate 4-semialdehyde + NADPH + H+ (R01775, EC 1.1.1.3). Catalysed by homoserine dehydrogenase: lysC_1.
4. L-Homoserine <=> O-Succinyl-L-homoserine. Succinyl-CoA + L-Homoserine <=> CoA + O-Succinyl-L-homoserine (R01777, EC 2.3.1.46). Catalysed by homoserine O-acetyltransferase/O-succinyltransferase: metX (NCTC9239_02660).
5. O-Succinyl-L-homoserine => L-Cystathionine. O-Succinyl-L-homoserine + L-Cysteine <=> L-Cystathionine + Succinate (R03260, EC 2.5.1.48). Catalysed by cystathionine gamma-synthase: metB (NCTC9239_02661).
6. From the product of step 3: L-Homoserine => O-Phospho-L-homoserine. Reaction R01771. No gene is listed for this step.
7. O-Phospho-L-homoserine => L-Cystathionine. Reaction R13363. No gene is listed for this step.
8. L-Cystathionine => L-Homocysteine. Reaction R01286. No gene is listed for this step.
9. L-Homocysteine => L-Methionine. 5-Methyltetrahydrofolate + L-Homocysteine <=> Tetrahydrofolate + L-Methionine (R00946, EC 2.1.1.13). Catalysed by 5-methyltetrahydrofolate--homocysteine methyltransferase: metH_1 (NCTC9239_01828), metH_3 (NCTC9239_01830). Alternatively: 5-Methyltetrahydropteroyltri-L-glutamate + L-Homocysteine <=> Tetrahydropteroyltri-L-glutamate + L-Methionine (R04405, EC 2.1.1.14). Catalysed by 5-methyltetrahydropteroyltriglutamate--homocysteine methyltransferase: xecA1 (NCTC9239_01976).

[Further reactions]
- 5'-Methylthioadenosine => 5-Methylthio-D-ribose. 5'-Methylthioadenosine + H2O <=> Adenine + 5-Methylthio-D-ribose (R01401, EC 3.2.2.9). Catalysed by adenosylhomocysteine nucleosidase: mtnN (NCTC9239_01988).
- 5'-Methylthioadenosine => S-Methyl-5-thio-D-ribose 1-phosphate. 5'-Methylthioadenosine + Orthophosphate <=> Adenine + S-Methyl-5-thio-D-ribose 1-phosphate (R01402, EC 2.4.2.28). Catalysed by purine-nucleoside/S-methyl-5'-thioadenosine phosphorylase / adenosine deaminase: yfiH (NCTC9239_02419).
- S-Adenosyl-L-homocysteine => S-Ribosyl-L-homocysteine. S-Adenosyl-L-homocysteine + H2O <=> S-Ribosyl-L-homocysteine + Adenine (R00194, EC 3.2.2.9). Catalysed by adenosylhomocysteine nucleosidase: mtnN.
- L-Cystathionine <=> L-Cysteine. L-Cystathionine + H2O <=> L-Cysteine + Ammonia + 2-Oxobutanoate (R01001, EC 4.4.1.1). Catalysed by cystathionine gamma-lyase: metC (NCTC9239_02029).
- L-Methionine => Methanethiol. L-Methionine + H2O <=> Methanethiol + Ammonia + 2-Oxobutanoate (R00654, EC 4.4.1.11). Catalysed by methionine-gamma-lyase: mdeA_2 (NCTC9239_03458).
- Methanethiol => L-Methionine. O-Acetyl-L-homoserine + Methanethiol <=> L-Methionine + Acetate (R00651, EC 2.5.1.49). Catalysed by O-acetylhomoserine (thiol)-lyase: mdeA_1 (NCTC9239_01011).
- L-Homoserine => O-Acetyl-L-homoserine. Acetyl-CoA + L-Homoserine <=> CoA + O-Acetyl-L-homoserine (R01776, EC 2.3.1.31). Catalysed by homoserine O-acetyltransferase/O-succinyltransferase: metX.
- O-Acetyl-L-homoserine => L-Homocysteine. O-Acetyl-L-homoserine + Hydrogen sulfide <=> L-Homocysteine + Acetate (R01287, EC 2.5.1.49). Catalysed by O-acetylhomoserine (thiol)-lyase: mdeA_1.
- O-Acetyl-L-homoserine => L-Homocysteine. O-Acetyl-L-homoserine + Thiosulfate + Thioredoxin + H+ <=> L-Homocysteine + Sulfite + Thioredoxin disulfide + Acetate (R02026). Catalysed by cystathionine gamma-synthase: metB; O-acetylhomoserine (thiol)-lyase: mdeA_1.
- O-Acetyl-L-homoserine => L-Cystathionine. O-Acetyl-L-homoserine + L-Cysteine <=> L-Cystathionine + Acetate (R03217, EC 2.5.1.48). Catalysed by cystathionine gamma-synthase: metB.
- O-Succinyl-L-homoserine => 2-Oxobutanoate. O-Succinyl-L-homoserine + H2O <=> 2-Oxobutanoate + Succinate + Ammonia (R00999, EC 2.5.1.48). Catalysed by cystathionine gamma-synthase: metB.
- 2-Oxobutanoate <=> (S)-2-Aminobutanoate. (S)-2-Aminobutanoate + 2-Oxoglutarate <=> 2-Oxobutanoate + L-Glutamate (R10991, EC 2.6.1.42). Catalysed by branched-chain amino acid aminotransferase: ilvE_1 (NCTC9239_02409), ilvE_2 (NCTC9239_03074).
- (S)-2-Aminobutanoate => gamma-L-Glutamyl-L-2-aminobutyrate. ATP + L-Glutamate + (S)-2-Aminobutanoate <=> ADP + Orthophosphate + gamma-L-Glutamyl-L-2-aminobutyrate (R10993, EC 6.3.2.2). Catalysed by glutamate---cysteine ligase: gshA (NCTC9239_02762).
- O-Succinyl-L-homoserine => L-Homocysteine. O-Succinyl-L-homoserine + Hydrogen sulfide <=> L-Homocysteine + Succinate (R01288, EC 2.5.1.48). Catalysed by cystathionine gamma-synthase: metB.
- L-Cysteine <=> Pyruvate. L-Cysteine + H2O <=> Hydrogen sulfide + Pyruvate + Ammonia (R00782, EC 4.4.1.1). Catalysed by cystathionine gamma-lyase: metC.
- 3-Sulfino-L-alanine => 3-Sulfinylpyruvate. 3-Sulfino-L-alanine + 2-Oxoglutarate <=> 3-Sulfinylpyruvate + L-Glutamate (R02619, EC 2.6.1.1). Catalysed by aspartate aminotransferase: NCTC9239_01818.
- Mercaptopyruvate => Pyruvate. Mercaptopyruvate + Thioredoxin <=> Hydrogen sulfide + Pyruvate + Thioredoxin disulfide (R03105, EC 2.8.1.2). Catalysed by thiosulfate/3-mercaptopyruvate sulfurtransferase: sseA (NCTC9239_01315).
- L-Cysteine <=> Mercaptopyruvate. L-Cysteine + 2-Oxoglutarate <=> Mercaptopyruvate + Glutamate (R00896, EC 2.6.1.1). Catalysed by aspartate aminotransferase: NCTC9239_01818.
- L-Cysteate <=> 3-Sulfopyruvate. L-Cysteate + 2-Oxoglutarate <=> 3-Sulfopyruvate + L-Glutamate (R02433, EC 2.6.1.1). Catalysed by aspartate aminotransferase: NCTC9239_01818.
- L-Cystine => Thiocysteine. L-Cystine + H2O <=> Pyruvate + Ammonia + Thiocysteine (R02408, EC 4.4.1.1). Catalysed by cystathionine gamma-lyase: metC.
- O-Phospho-L-serine <=> 3-Phosphonooxypyruvate. O-Phospho-L-serine + 2-Oxoglutarate <=> 3-Phosphonooxypyruvate + L-Glutamate (R04173, EC 2.6.1.52). Catalysed by phosphoserine aminotransferase: serC (NCTC9239_00749).
- 3-Phosphonooxypyruvate <=> 3-Phospho-D-glycerate. 3-Phospho-D-glycerate + NAD+ <=> 3-Phosphonooxypyruvate + NADH + H+ (R01513, EC 1.1.1.95). Catalysed by D-3-phosphoglycerate dehydrogenase / 2-oxoglutarate reductase: serA (NCTC9239_00854).
- O-Phospho-L-serine => L-Cysteine. O-Phospho-L-serine + Hydrogen sulfide <=> L-Cysteine + Orthophosphate (R07274, EC 2.5.1.47). Catalysed by cysteine synthase: cysK, cysK1.
- L-Methionine S-oxide => L-Methionine. L-Methionine + Thioredoxin disulfide + H2O <=> L-Methionine S-oxide + Thioredoxin (R02025, EC 1.8.4.14). Catalysed by L-methionine (R)-S-oxide reductase: msrC (NCTC9239_00698).
- (2R)-3-Sulfolactate <=> 3-Sulfopyruvate. (2R)-3-Sulfolactate + NAD+ <=> 3-Sulfopyruvate + NADH + H+ (R07136, EC 1.1.1.37). Catalysed by malate dehydrogenase: mdh (NCTC9239_03363).

[Modules complete in this genome]
- Cysteine biosynthesis, serine => cysteine (M00021)
- Methionine degradation (M00035)
- Cysteine biosynthesis, homocysteine + serine => cysteine (M00338)
